A KEGG organism pathway
Organism: Gossypium hirsutum (upland cotton) (Eukaryotes > Plants > Eudicots > Mallow family)
Genes are placed on KEGG's reference pathway by orthology. The organism may not use every step.

[Reaction sequence 1]
1. Naringenin => Dihydrokaempferol. Naringenin + 2-Oxoglutarate + Oxygen <=> Dihydrokaempferol + Succinate + CO2 (R02444, EC 1.14.11.9). Catalysed by naringenin 3-dioxygenase: 107912810, 107912992, 107945804, 121202986.
2. Dihydrokaempferol => cis-3,4-Leucopelargonidin. cis-3,4-Leucopelargonidin + NADP+ <=> Dihydrokaempferol + NADPH + H+ (R03123, EC 1.1.1.219). Catalysed by bifunctional dihydroflavonol 4-reductase/flavanone 4-reductase: 107905441, 107935085, 107938889, 107957957.
3. cis-3,4-Leucopelargonidin => Pelargonidin. cis-3,4-Leucopelargonidin + 2-Oxoglutarate + Oxygen <=> Pelargonidin + Succinate + CO2 + 2 H2O (R04276, EC 1.14.20.4). Catalysed by anthocyanidin synthase: 107926986, 107930062, 107936429.

[Reaction sequence 2]
1. p-Coumaroyl-CoA => Isoliquiritigenin. p-Coumaroyl-CoA + 3 Malonyl-CoA + NADPH + H+ <=> Isoliquiritigenin + 4 CoA + 3 CO2 + NADP+ + H2O (R06568, EC 2.3.1.170). Catalysed by chalcone synthase: 107888447, 107888463, 107897115, 107897841, 107897842, 107912380, 107914126, 107914136, 107914891, 107914895, 107915293, 107927759, 107934810, 107934821, 107957085; chalcone reductase: 107898653, 107933372.
2. Isoliquiritigenin <=> Liquiritigenin (R06556, EC 5.5.1.6). Catalysed by chalcone isomerase: 107886193, 107931587, 107940815, 107962221.

[Further reactions]
Naringenin => Eriodictyol. Naringenin + [Reduced NADPH---hemoprotein reductase] + Oxygen <=> Eriodictyol + [Oxidized NADPH---hemoprotein reductase] + H2O (R02442, EC 1.14.14.81, 1.14.14.82). Catalysed by flavonoid 3'-monooxygenase: 107946535, 107951234; flavonoid 3',5'-hydroxylase: 107953189, 107954320.
Luteolin => Tricetin. Luteolin + [Reduced NADPH---hemoprotein reductase] + Oxygen <=> Tricetin + [Oxidized NADPH---hemoprotein reductase] + H2O (R10260, EC 1.14.14.81). Catalysed by flavonoid 3',5'-hydroxylase: 107953189, 107954320.
Eriodictyol => Taxifolin. Eriodictyol + 2-Oxoglutarate + Oxygen <=> Taxifolin + Succinate + CO2 (R03640, EC 1.14.11.9). Catalysed by naringenin 3-dioxygenase: 107912810, 107912992, 107945804, 121202986.
Taxifolin => Quercetin. Taxifolin + 2-Oxoglutarate + Oxygen <=> Quercetin + Succinate + CO2 + H2O (R02160, EC 1.14.20.6). Catalysed by flavonol synthase: 107904987, 107923058, 107940452, 107940456, 107959505, 107959507.
Quercetin => Myricetin. Quercetin + [Reduced NADPH---hemoprotein reductase] + Oxygen <=> Myricetin + [Oxidized NADPH---hemoprotein reductase] + H2O (R10258, EC 1.14.14.81). Catalysed by flavonoid 3',5'-hydroxylase: 107953189, 107954320.
Taxifolin => Leucocyanidin. Leucocyanidin + NADP+ <=> Taxifolin + NADPH + H+ (R03636, EC 1.1.1.219). Catalysed by bifunctional dihydroflavonol 4-reductase/flavanone 4-reductase: 107905441, 107935085, 107938889, 107957957.
Leucocyanidin => Cyanidin. Cyanidin + Succinate + CO2 + 2 H2O <=> Leucocyanidin + 2-Oxoglutarate + Oxygen + H+ (R05036, EC 1.14.20.4). Catalysed by anthocyanidin synthase: 107926986, 107930062, 107936429.
Cyanidin => (-)-Epicatechin. (-)-Epicatechin + 2 NADP+ <=> Cyanidin + 2 NADPH + H+ (R06542, EC 1.3.1.77). Catalysed by anthocyanidin reductase: 107905961, 107938221.
Leucocyanidin => Taxifolin. Leucocyanidin + 2-Oxoglutarate + Oxygen <=> Taxifolin + Succinate + CO2 + H2O (R05723, EC 1.14.20.4). Catalysed by anthocyanidin synthase: 107926986, 107930062, 107936429.
Taxifolin => Dihydromyricetin. Taxifolin + [Reduced NADPH---hemoprotein reductase] + Oxygen <=> Dihydromyricetin + [Oxidized NADPH---hemoprotein reductase] + H2O (R03639, EC 1.14.14.81). Catalysed by flavonoid 3',5'-hydroxylase: 107953189, 107954320.
Dihydromyricetin => Leucodelphinidin. Leucodelphinidin + NADP+ <=> Dihydromyricetin + NADPH + H+ (R05038, EC 1.1.1.219). Catalysed by bifunctional dihydroflavonol 4-reductase/flavanone 4-reductase: 107905441, 107935085, 107938889, 107957957.
Leucodelphinidin => Delphinidin. Delphinidin + Succinate + CO2 + 2 H2O <=> Leucodelphinidin + 2-Oxoglutarate + Oxygen + H+ (R05037, EC 1.14.20.4). Catalysed by anthocyanidin synthase: 107926986, 107930062, 107936429.
Delphinidin => (-)-Epigallocatechin. (-)-Epigallocatechin + 2 NADP+ <=> Delphinidin + 2 NADPH + H+ (R06543, EC 1.3.1.77). Catalysed by anthocyanidin reductase: 107905961, 107938221.
Leucodelphinidin => (+)-Gallocatechin. Leucodelphinidin + NADPH + H+ <=> (+)-Gallocatechin + NADP+ + H2O (R06533, EC 1.17.1.3). Catalysed by leucoanthocyanidin reductase: 107931042, 107934794, 107946451, 121224433.
Dihydromyricetin => Myricetin. Dihydromyricetin + 2-Oxoglutarate + Oxygen <=> Myricetin + Succinate + CO2 + H2O (R06539, EC 1.14.20.6). Catalysed by flavonol synthase: 107904987, 107923058, 107940452, 107940456, 107959505, 107959507.
Leucocyanidin => (+)-Catechin. Leucocyanidin + NADPH + H+ <=> (+)-Catechin + NADP+ + H2O (R06532, EC 1.17.1.3). Catalysed by leucoanthocyanidin reductase: 107931042, 107934794, 107946451, 121224433.
Eriodictyol => Luteoforol. Luteoforol + NADP+ <=> Eriodictyol + NADPH + H+ (R04901, EC 1.1.1.234). Catalysed by bifunctional dihydroflavonol 4-reductase/flavanone 4-reductase: 107905441, 107935085, 107938889, 107957957.
Eriodictyol => Pentahydroxyflavanone. Eriodictyol + [Reduced NADPH---hemoprotein reductase] + Oxygen <=> Pentahydroxyflavanone + [Oxidized NADPH---hemoprotein reductase] + H2O (R04902, EC 1.14.14.81). Catalysed by flavonoid 3',5'-hydroxylase: 107953189, 107954320.
Pentahydroxyflavanone => Dihydromyricetin. Pentahydroxyflavanone + 2-Oxoglutarate + Oxygen <=> Dihydromyricetin + Succinate + CO2 (R05039, EC 1.14.11.9). Catalysed by naringenin 3-dioxygenase: 107912810, 107912992, 107945804, 121202986.
Eriodictyol => Luteolin. Eriodictyol + [Reduced NADPH---hemoprotein reductase] + Oxygen <=> Luteolin + [Oxidized NADPH---hemoprotein reductase] + 2 H2O (R12279, EC 1.14.19.76). Catalysed by flavone synthase II: 107895096, 107919519.
Apigenin => Luteolin. Apigenin + [Reduced NADPH---hemoprotein reductase] + Oxygen <=> Luteolin + [Oxidized NADPH---hemoprotein reductase] + H2O (R06537, EC 1.14.14.81, 1.14.14.82). Catalysed by flavonoid 3'-monooxygenase: 107946535, 107951234; flavonoid 3',5'-hydroxylase: 107953189, 107954320.
Naringenin => Apiforol. Naringenin + NADPH + H+ <=> Apiforol + NADP+ (R06610, EC 1.1.1.234). Catalysed by bifunctional dihydroflavonol 4-reductase/flavanone 4-reductase: 107905441, 107935085, 107938889, 107957957.
Naringenin => Apigenin. Naringenin + [Reduced NADPH---hemoprotein reductase] + Oxygen <=> Apigenin + [Oxidized NADPH---hemoprotein reductase] + 2 H2O (R12278, EC 1.14.19.76). Catalysed by flavone synthase II: 107895096, 107919519.
Dihydrokaempferol => Taxifolin. Dihydrokaempferol + [Reduced NADPH---hemoprotein reductase] + Oxygen <=> Taxifolin + [Oxidized NADPH---hemoprotein reductase] + H2O (R03124, EC 1.14.14.81, 1.14.14.82). Catalysed by flavonoid 3'-monooxygenase: 107946535, 107951234; flavonoid 3',5'-hydroxylase: 107953189, 107954320.
Dihydrokaempferol => Kaempferol. Dihydrokaempferol + 2-Oxoglutarate + Oxygen <=> Kaempferol + Succinate + CO2 + H2O (R03126, EC 1.14.20.6). Catalysed by flavonol synthase: 107904987, 107923058, 107940452, 107940456, 107959505, 107959507.
Kaempferol => Quercetin. Kaempferol + [Reduced NADPH---hemoprotein reductase] + Oxygen <=> Quercetin + [Oxidized NADPH---hemoprotein reductase] + H2O (R06538, EC 1.14.14.81, 1.14.14.82). Catalysed by flavonoid 3'-monooxygenase: 107946535, 107951234; flavonoid 3',5'-hydroxylase: 107953189, 107954320.
cis-3,4-Leucopelargonidin => Dihydrokaempferol. cis-3,4-Leucopelargonidin + 2-Oxoglutarate + Oxygen <=> Dihydrokaempferol + Succinate + CO2 + H2O (R06540, EC 1.14.20.4). Catalysed by anthocyanidin synthase: 107926986, 107930062, 107936429.
cis-3,4-Leucopelargonidin => Afzelechin. cis-3,4-Leucopelargonidin + NADPH + H+ <=> Afzelechin + NADP+ + H2O (R06615, EC 1.17.1.3). Catalysed by leucoanthocyanidin reductase: 107931042, 107934794, 107946451, 121224433.
Pelargonidin => (-)-Epiafzelechin. (-)-Epiafzelechin + 2 NADP+ <=> Pelargonidin + 2 NADPH + H+ (R06541, EC 1.3.1.77). Catalysed by anthocyanidin reductase: 107905961, 107938221.
p-Coumaroyl-CoA => Naringenin chalcone. p-Coumaroyl-CoA + 3 Malonyl-CoA <=> Naringenin chalcone + 4 CoA + 3 CO2 (R01613, EC 2.3.1.74). Catalysed by chalcone synthase: 107888447, 107888463, 107897115, 107897841, 107897842, 107912380, 107914126, 107914136, 107914891, 107914895, 107915293, 107927759, 107934810, 107934821, 107957085.
Naringenin chalcone => Naringenin. Naringenin <=> Naringenin chalcone (R02446, EC 5.5.1.6). Catalysed by chalcone isomerase: 107886193, 107931587, 107940815, 107962221.
p-Coumaroyl-CoA => 4-Coumaroylshikimate. p-Coumaroyl-CoA + Shikimate <=> CoA + 4-Coumaroylshikimate (R02416, EC 2.3.1.133). Catalysed by shikimate O-hydroxycinnamoyltransferase: 107886502, 107896899, 107898027, 107902811, 107903267, 107906402, 107906898, 107909754, 107914559, 107914646, 107915629, 107928671, 107941677, 107943497, 107946259, 107947870, 107956839, 107960291, 107960292, 107960294, 107960305, 107961082, 107961085, 107961088, 121202882, 121217577, 121229330, 121230833, 121230841.
4-Coumaroylshikimate => 5-O-Caffeoylshikimic acid. 4-Coumaroylshikimate + [Reduced NADPH---hemoprotein reductase] + Oxygen <=> 5-O-Caffeoylshikimic acid + [Oxidized NADPH---hemoprotein reductase] + H2O (R06582, EC 1.14.14.96). Catalysed by 5-O-(4-coumaroyl)-D-quinate 3'-monooxygenase: 107920919, 107935532, 107950342, 121229624.
5-O-Caffeoylshikimic acid => Caffeoyl-CoA. 5-O-Caffeoylshikimic acid + CoA <=> Caffeoyl-CoA + Shikimate (R07433, EC 2.3.1.133). Catalysed by shikimate O-hydroxycinnamoyltransferase: 107886502, 107896899, 107898027, 107902811, 107903267, 107906402, 107906898, 107909754, 107914559, 107914646, 107915629, 107928671, 107941677, 107943497, 107946259, 107947870, 107956839, 107960291, 107960292, 107960294, 107960305, 107961082, 107961085, 107961088, 121202882, 121217577, 121229330, 121230833, 121230841.
Caffeoyl-CoA => Feruloyl-CoA. S-Adenosyl-L-methionine + Caffeoyl-CoA <=> S-Adenosyl-L-homocysteine + Feruloyl-CoA (R01942, EC 2.1.1.104). Catalysed by caffeoyl-CoA O-methyltransferase: 107894281, 107894282, 107898325, 107898327, 107901135, 107932849, 107933364, 107938099, 107940192, 107943854, 107945134, 107953385, 107962681.
Feruloyl-CoA => Homoeriodictyol chalcone. Feruloyl-CoA + 3 Malonyl-CoA <=> Homoeriodictyol chalcone + 4 CoA + 3 CO2 (R07989, EC 2.3.1.74). Catalysed by chalcone synthase: 107888447, 107888463, 107897115, 107897841, 107897842, 107912380, 107914126, 107914136, 107914891, 107914895, 107915293, 107927759, 107934810, 107934821, 107957085.
Caffeoyl-CoA => Eriodictyol chalcone. Caffeoyl-CoA + 3 Malonyl-CoA <=> Eriodictyol chalcone + 4 CoA + 3 CO2 (R07988, EC 2.3.1.74). Catalysed by chalcone synthase: 107888447, 107888463, 107897115, 107897841, 107897842, 107912380, 107914126, 107914136, 107914891, 107914895, 107915293, 107927759, 107934810, 107934821, 107957085.
p-Coumaroyl-CoA => p-Coumaroyl quinic acid. p-Coumaroyl-CoA + Quinate <=> CoA + p-Coumaroyl quinic acid (R07432, EC 2.3.1.133). Catalysed by shikimate O-hydroxycinnamoyltransferase: 107886502, 107896899, 107898027, 107902811, 107903267, 107906402, 107906898, 107909754, 107914559, 107914646, 107915629, 107928671, 107941677, 107943497, 107946259, 107947870, 107956839, 107960291, 107960292, 107960294, 107960305, 107961082, 107961085, 107961088, 121202882, 121217577, 121229330, 121230833, 121230841.
p-Coumaroyl quinic acid => Chlorogenate. p-Coumaroyl quinic acid + [Reduced NADPH---hemoprotein reductase] + Oxygen <=> Chlorogenate + [Oxidized NADPH---hemoprotein reductase] + H2O (R04342, EC 1.14.14.96). Catalysed by 5-O-(4-coumaroyl)-D-quinate 3'-monooxygenase: 107920919, 107935532, 107950342, 121229624.
Chlorogenate => Caffeoyl-CoA. Caffeoyl-CoA + Quinate <=> CoA + Chlorogenate (R01945, EC 2.3.1.133). Catalysed by shikimate O-hydroxycinnamoyltransferase: 107886502, 107896899, 107898027, 107902811, 107903267, 107906402, 107906898, 107909754, 107914559, 107914646, 107915629, 107928671, 107941677, 107943497, 107946259, 107947870, 107956839, 107960291, 107960292, 107960294, 107960305, 107961082, 107961085, 107961088, 121202882, 121217577, 121229330, 121230833, 121230841.
Dihydro-4-coumaroyl-CoA => Phloretin. Dihydro-4-coumaroyl-CoA + 3 Malonyl-CoA <=> Phloretin + 4 CoA + 3 CO2 (R12117, EC 2.3.1.74). Catalysed by chalcone synthase: 107888447, 107888463, 107897115, 107897841, 107897842, 107912380, 107914126, 107914136, 107914891, 107914895, 107915293, 107927759, 107934810, 107934821, 107957085.
Phloretin => Phlorizin. UDP-glucose + Phloretin <=> UDP + Phlorizin (R12088, EC 2.4.1.357). Catalysed by phlorizin synthase: 107930943, 107955595, 107955596, 107955597.
Butein <=> Butin (R07995, EC 5.5.1.6). Catalysed by chalcone isomerase: 107886193, 107931587, 107940815, 107962221.
Butin => Fustin. Butin + 2-Oxoglutarate + Oxygen <=> Fustin + Succinate + CO2 (R07997, EC 1.14.11.9). Catalysed by naringenin 3-dioxygenase: 107912810, 107912992, 107945804, 121202986.
Fustin => Fisetinidol-4beta-ol. Fisetinidol-4beta-ol + NADP+ <=> Fustin + NADPH + H+ (R07999, EC 1.1.1.219). Catalysed by bifunctional dihydroflavonol 4-reductase/flavanone 4-reductase: 107905441, 107935085, 107938889, 107957957.
Liquiritigenin => Garbanzol. Liquiritigenin + 2-Oxoglutarate + Oxygen <=> Garbanzol + Succinate + CO2 (R07996, EC 1.14.11.9). Catalysed by naringenin 3-dioxygenase: 107912810, 107912992, 107945804, 121202986.
Garbanzol => 5-Deoxyleucopelargonidin. 5-Deoxyleucopelargonidin + NADP+ <=> Garbanzol + NADPH + H+ (R07998, EC 1.1.1.219). Catalysed by bifunctional dihydroflavonol 4-reductase/flavanone 4-reductase: 107905441, 107935085, 107938889, 107957957.
Garbanzol => Fustin. Garbanzol + [Reduced NADPH---hemoprotein reductase] + Oxygen <=> Fustin + [Oxidized NADPH---hemoprotein reductase] + H2O (R08032, EC 1.14.14.82). Catalysed by flavonoid 3'-monooxygenase: 107946535, 107951234.
Liquiritigenin => Butin. Liquiritigenin + [Reduced NADPH---hemoprotein reductase] + Oxygen <=> Butin + [Oxidized NADPH---hemoprotein reductase] + H2O (R08002, EC 1.14.14.82). Catalysed by flavonoid 3'-monooxygenase: 107946535, 107951234.
Liquiritigenin => 7,4'-Dihydroxyflavone. Liquiritigenin + [Reduced NADPH---hemoprotein reductase] + Oxygen <=> 7,4'-Dihydroxyflavone + [Oxidized NADPH---hemoprotein reductase] + 2 H2O (R12277, EC 1.14.19.76). Catalysed by flavone synthase II: 107895096, 107919519.
Cinnamoyl-CoA => Pinocembrin chalcone. Cinnamoyl-CoA + 3 Malonyl-CoA <=> Pinocembrin chalcone + 4 CoA + 3 CO2 (R07987, EC 2.3.1.74). Catalysed by chalcone synthase: 107888447, 107888463, 107897115, 107897841, 107897842, 107912380, 107914126, 107914136, 107914891, 107914895, 107915293, 107927759, 107934810, 107934821, 107957085.
Pinocembrin chalcone <=> Pinocembrin (R07990, EC 5.5.1.6). Catalysed by chalcone isomerase: 107886193, 107931587, 107940815, 107962221.
Pinocembrin => Pinobanksin. Pinocembrin + 2-Oxoglutarate + Oxygen <=> Pinobanksin + Succinate + CO2 (R07993, EC 1.14.11.9). Catalysed by naringenin 3-dioxygenase: 107912810, 107912992, 107945804, 121202986.
Pinobanksin => Galangin. Pinobanksin + 2-Oxoglutarate + Oxygen <=> Galangin + Succinate + CO2 + H2O (R08082, EC 1.14.20.6). Catalysed by flavonol synthase: 107904987, 107923058, 107940452, 107940456, 107959505, 107959507.
Cinnamoyl-CoA => p-Coumaroyl-CoA. Cinnamoyl-CoA + [Reduced NADPH---hemoprotein reductase] + Oxygen <=> p-Coumaroyl-CoA + [Oxidized NADPH---hemoprotein reductase] + H2O (R08815, EC 1.14.14.91). Catalysed by trans-cinnamate 4-monooxygenase: 107896573, 107913579, 107916264, 107936045, 107957678.

The pathway described above: Flavonoid biosynthesis - Gossypium hirsutum (upland cotton)
KEGG pathway ghi00941
Class: Metabolism > Biosynthesis of other secondary metabolites

[Modules complete in this genome]
Flavanone biosynthesis, phenylalanine => naringenin (M00137)
Flavonoid biosynthesis, naringenin => pelargonidin (M00138)
Flavanone biosynthesis, p-coumaroyl-CoA => liquiritigenin (M00940)
